2787628.3 (emmamglass/ProbioticsAndWomensHealth): Valine, leucine and isoleucine biosynthesis
Organism: Treponema peruense
17 reactions and 11 genes.
The model file names no subsystems; reactions are grouped by the subsystem or pathway that their identifiers have in BiGG, VMH, KEGG or MetaCyc, so a group may be only a fragment of its pathway.
The model names genes by KEGG entries, such as tsu:Tresu_1369. These are probably homologs, not this organism's own genes.

1. (R)-2-Methylmalate Hydro-Lyase (rxn32196_c), EC 4.2.1.35
   D-Citramalate <-> H2O + Citraconate  (cytosol)
   Genes: tsu:Tresu_1369 or tsu:Tresu_1370

2. 2-methylmaleate hydratase (rxn33387_c)
   Citraconate + H2O <-> D-erythro-3-Methylmalate  (cytosol)
   Genes: tsu:Tresu_1369 or tsu:Tresu_1370

3. (2R,3S)-3-methylmalate:NAD+ oxidoreductase (rxn32091_c), EC 1.1.1.85
   NAD + D-erythro-3-Methylmalate -> NADH + CO2 + 2-Oxobutyrate  (cytosol)
   Genes: tsu:Tresu_0831

4. Acetolactate Synthase (rxn27667_c), EC 2.2.1.6
   Pyruvate + H+ + 2-Oxobutyrate <-> CO2 + 2-Aceto-2-hydroxybutanoate  (cytosol)
   Genes: tsu:Tresu_2055 or tsu:Tresu_1469 or tsu:Tresu_0381

5. (S)-2-Aceto-2-hydroxybutanoate:NADP+ oxidoreductase (isomerizing) (rxn32798_c), EC 1.1.1.86, 5.4.99.3
   2-Aceto-2-hydroxybutanoate <-> (R)-3-Hydroxy-3-methyl-2-oxopentanoate  (cytosol)
   Genes: tsu:Tresu_0805

6. (R)-2,3-Dihydroxy-3-methylpentanoate:NADP+ oxidoreductase (rxn31982_c), EC 1.1.1.86
   NADP + 2,3-Dihydroxy-3-methylvalerate <-> NADPH + H+ + (R)-3-Hydroxy-3-methyl-2-oxopentanoate  (cytosol)
   Genes: tsu:Tresu_0805

7. Isopropylmalate Isomerase (rxn33015_c), EC 4.2.1.33
   3-Isopropylmalate <-> H2O + 2-Isopropylmaleate  (cytosol)
   Genes: tsu:Tresu_1369 or tsu:Tresu_1370

8. Isopropylmalate Isomerase (rxn27543_c), EC 4.2.1.33
   2-Isopropylmalate <-> 2-Isopropylmaleate + H2O  (cytosol)
   Genes: tsu:Tresu_1369 or tsu:Tresu_1370

9. (S)-2-acetolactate pyruvate-lyase (carboxylating) (rxn30334_c), EC 2.2.1.6, 4.1.3.18
   2 Pyruvate + H+ -> CO2 + (2S)-2-hydroxy-2-methyl-3-oxobutanoate  (cytosol)
   Genes: tsu:Tresu_2055 or tsu:Tresu_1469 or tsu:Tresu_0381

10. (R)-2,3-Dihydroxy-3-methylbutanoate:NADP+ oxidoreductase (isomerizing) (rxn35351_c), EC 1.1.1.86
   NADPH + H+ + (2S)-2-hydroxy-2-methyl-3-oxobutanoate <-> NADP + (2R)-2,3-dihydroxy-3-methylbutanoate  (cytosol)
   Genes: tsu:Tresu_0805

11. (R)-2,3-Dihydroxy-3-methylbutanoate hydro-lyase (rxn35527_c), EC 4.2.1.9
   (2R)-2,3-dihydroxy-3-methylbutanoate -> 3-Methyl-2-oxobutanoate + H2O  (cytosol)
   Genes: tsu:Tresu_2056

12. 2-Isopropylmalate Synthase (rxn30151_c), EC 2.3.3.13, 4.1.3.12
   H2O + Acetyl-CoA + 3-Methyl-2-oxobutanoate -> CoA + H+ + 2-Isopropylmalate  (cytosol)
   Genes: tsu:Tresu_0830 or tsu:Tresu_1446

13. Valine--Pyruvate Aminotransferase (rxn29946_c), EC 2.6.1.66
   L-Valine + Pyruvate <-> L-Alanine + 3-Methyl-2-oxobutanoate  (cytosol)
   Genes: tsu:Tresu_2116

14. (S)-2-Acetolactate methylmutase (rxn32500_c), EC 1.1.1.86, 5.4.99.3
   (2S)-2-hydroxy-2-methyl-3-oxobutanoate <-> 2-Oxo-3-hydroxyisovalerate  (cytosol)
   Genes: tsu:Tresu_0805

15. (R)-2,3-Dihydroxy-3-methylbutanoate:NADP+ oxidoreductase (rxn31783_c), EC 1.1.1.86
   NADP + 2,3-Dihydroxy-isovalerate <-> NADPH + H+ + 2-Oxo-3-hydroxyisovalerate  (cytosol)
   Genes: tsu:Tresu_0805

16. Dihydroxy-Acid Dehydratase (rxn27818_c), EC 4.2.1.9
   2,3-Dihydroxy-3-methylvalerate -> 3MOP + H2O  (cytosol)
   Genes: tsu:Tresu_2056

17. (2R,3S)-3-isopropylmalate:NAD+ oxidoreductase (rxn37956_c), EC 1.1.1.85
   NAD + 3-Isopropylmalate <-> 2-isopropyl-3-oxosuccinate + NADH + H+  (cytosol)
   Genes: tsu:Tresu_0831